MapMan bin: Cell cycle organisation > mitosis and meiosis > sister chromatid separation > cohesin regulator complex > mitotic-specific Kleisin-type component SCC1
Species: Solanum tuberosum
Database: MapMan bin assignment (PLAZA 5.0)
Identifier: 13.3.4.1.3
Parent bin: Cell cycle organisation > mitosis and meiosis > sister chromatid separation > cohesin regulator complex

Genes assigned to this bin (1):
- LOC102579304 (sister chromatid cohesion 1 protein 3)
